LPS lipid A biosynthesis in Gilliamella intestini

Class: Bacterial outer membrane biogenesis. Proteins placed by automatic annotation (unreviewed entries).

Member: glucosamine-1-phosphate N-acetyltransferase (EC 2.3.1.157); UDP-N-acetylglucosamine diphosphorylase (EC 2.7.7.23). Genes: glmU (GA0061080_10723, A0A1C4DFQ9)
  alpha-D-glucosamine 1-phosphate + acetyl-CoA = N-acetyl-alpha-D-glucosamine 1-phosphate + CoA + H(+) [RHEA:13725]
  N-acetyl-alpha-D-glucosamine 1-phosphate + UTP + H(+) = UDP-N-acetyl-alpha-D-glucosamine + diphosphate [RHEA:13509]
Member: UDP-3-O-(3-hydroxymyristoyl)glucosamine N-acyltransferase (EC 2.3.1.191). Genes: lpxD (GA0061080_10539, A0A1C4CYL2)
  a UDP-3-O-[(3R)-3-hydroxyacyl]-alpha-D-glucosamine + a (3R)-hydroxyacyl-[ACP] = a UDP-2-N,3-O-bis[(3R)-3-hydroxyacyl]-alpha-D-glucosamine + holo-[ACP] + H(+) [RHEA:53836]
Member: lipid-A-disaccharide synthase (EC 2.4.1.182). Genes: lpxB (GA0061080_101057, A0A1C4AEX8)
  a lipid X + a UDP-2-N,3-O-bis[(3R)-3-hydroxyacyl]-alpha-D-glucosamine = a lipid A disaccharide + UDP + H(+) [RHEA:67828]
